A KEGG organism pathway
Organism: Paraburkholderia acidiphila (Prokaryotes > Bacteria > Betaproteobacteria > Paraburkholderia)
Projected from a reference pathway through KEGG orthologs, so not all of it need apply to this organism.

[Reaction sequence 1]
Step 1: beta-D-Glucose 6-phosphate => D-Glucono-1,5-lactone 6-phosphate. beta-D-Glucose 6-phosphate + NADP+ <=> D-Glucono-1,5-lactone 6-phosphate + NADPH + H+ (R02736, EC 1.1.1.363, 1.1.1.49). Catalysed by glucose-6-phosphate 1-dehydrogenase: zwf (FAZ97_10730), zwf (FAZ97_20520), FAZ97_29580. Alternatively: beta-D-Glucose 6-phosphate + NAD+ <=> D-Glucono-1,5-lactone 6-phosphate + NADH + H+ (R10907, EC 1.1.1.363). Catalysed by glucose-6-phosphate 1-dehydrogenase: zwf, FAZ97_29580.
Step 2: D-Glucono-1,5-lactone 6-phosphate => 6-Phospho-D-gluconate. D-Glucono-1,5-lactone 6-phosphate + H2O <=> 6-Phospho-D-gluconate (R02035, EC 3.1.1.31). Catalysed by 6-phosphogluconolactonase: pgl (FAZ97_10735); 6-phosphogluconolactonase: FAZ97_04205, FAZ97_18645, FAZ97_30400, FAZ97_34720.
Step 3: 6-Phospho-D-gluconate => D-Ribulose 5-phosphate. 6-Phospho-D-gluconate + NADP+ <=> D-Ribulose 5-phosphate + CO2 + NADPH + H+ (R01528, EC 1.1.1.44). Catalysed by 6-phosphogluconate dehydrogenase: gndA (FAZ97_24125). Alternatively: 6-Phospho-D-gluconate + NAD+ <=> D-Ribulose 5-phosphate + CO2 + NADH + H+ (R10221, EC 1.1.1.343). Catalysed by 6-phosphogluconate dehydrogenase: gndA.
Step 4: D-Ribulose 5-phosphate <=> D-Xylulose 5-phosphate (R01529, EC 5.1.3.1). Catalysed by ribulose-phosphate 3-epimerase: FAZ97_12510.
Step 5: From the product of step 3: D-Ribulose 5-phosphate <=> D-Ribose 5-phosphate. D-Ribose 5-phosphate <=> D-Ribulose 5-phosphate (R01056, EC 5.3.1.6). Catalysed by ribose 5-phosphate isomerase A: rpiA (FAZ97_08040).
Step 6: D-Ribose 5-phosphate + D-Xylulose 5-phosphate <=> Sedoheptulose 7-phosphate + D-Glyceraldehyde 3-phosphate. Sedoheptulose 7-phosphate + D-Glyceraldehyde 3-phosphate <=> D-Ribose 5-phosphate + D-Xylulose 5-phosphate (R01641, EC 2.2.1.1). Catalysed by transketolase: tkt (FAZ97_01890), tkt (FAZ97_26165).
Step 7: Sedoheptulose 7-phosphate + D-Glyceraldehyde 3-phosphate <=> D-Erythrose 4-phosphate + D-Fructose 6-phosphate (R08575, EC 2.2.1.2). Catalysed by transaldolase: tal (FAZ97_04140).
Step 8: D-Erythrose 4-phosphate + D-Xylulose 5-phosphate <=> D-Fructose 6-phosphate + D-Glyceraldehyde 3-phosphate. D-Fructose 6-phosphate + D-Glyceraldehyde 3-phosphate <=> D-Erythrose 4-phosphate + D-Xylulose 5-phosphate (R01067, EC 2.2.1.1). Catalysed by transketolase: tkt.
Step 9: D-Fructose 6-phosphate <=> alpha-D-Glucose 6-phosphate. alpha-D-Glucose 6-phosphate <=> D-Fructose 6-phosphate (R13199, EC 5.3.1.9). Catalysed by glucose-6-phosphate isomerase: FAZ97_07200.
Step 10: alpha-D-Glucose 6-phosphate <=> beta-D-Glucose 6-phosphate (R02739, EC 5.3.1.9). Catalysed by glucose-6-phosphate isomerase: FAZ97_07200.

[Reaction sequence 2]
Step 1: beta-D-Glucose 6-phosphate => D-Glucono-1,5-lactone 6-phosphate. Reaction R02736 (zwf, FAZ97_29580), as in step 1 of reaction sequence 1.
Step 2: D-Glucono-1,5-lactone 6-phosphate => 6-Phospho-D-gluconate. Reaction R02035 (pgl, FAZ97_04205, FAZ97_18645, FAZ97_30400, FAZ97_34720), as in step 2 of reaction sequence 1.
Step 3: 6-Phospho-D-gluconate => 2-Dehydro-3-deoxy-6-phospho-D-gluconate. 6-Phospho-D-gluconate <=> 2-Dehydro-3-deoxy-6-phospho-D-gluconate + H2O (R02036, EC 4.2.1.12). Catalysed by phosphogluconate dehydratase: FAZ97_01995.
Step 4: 2-Dehydro-3-deoxy-6-phospho-D-gluconate <=> D-Glyceraldehyde 3-phosphate + Pyruvate (R05605, EC 4.1.2.14). Catalysed by 2-dehydro-3-deoxyphosphogluconate aldolase / (4S)-4-hydroxy-2-oxoglutarate aldolase: eda (FAZ97_02000).

[Further reactions]
* D-Fructose 1,6-bisphosphate <=> D-Glyceraldehyde 3-phosphate. D-Fructose 1,6-bisphosphate <=> Glycerone phosphate + D-Glyceraldehyde 3-phosphate (R01068, EC 4.1.2.13). Catalysed by fructose-bisphosphate aldolase, class I: FAZ97_19760; fructose-bisphosphate aldolase, class II: FAZ97_11590.
* D-Ribose 5-phosphate <=> 5-Phospho-alpha-D-ribose 1-diphosphate. ATP + D-Ribose 5-phosphate <=> AMP + 5-Phospho-alpha-D-ribose 1-diphosphate (R01049, EC 2.7.6.1). Catalysed by ribose-phosphate pyrophosphokinase: prs (FAZ97_01480).
* 2-Dehydro-3-deoxy-D-gluconate => 2-Dehydro-3-deoxy-6-phospho-D-gluconate. ATP + 2-Dehydro-3-deoxy-D-gluconate <=> ADP + 2-Dehydro-3-deoxy-6-phospho-D-gluconate (R01541, EC 2.7.1.45). Catalysed by 2-dehydro-3-deoxygluconokinase: FAZ97_06720, FAZ97_07415.
* D-Xylulose 5-phosphate => D-Glyceraldehyde 3-phosphate. D-Xylulose 5-phosphate + Orthophosphate <=> Acetyl phosphate + D-Glyceraldehyde 3-phosphate + H2O (R01621, EC 4.1.2.9). Catalysed by xylulose-5-phosphate/fructose-6-phosphate phosphoketolase: FAZ97_20105.
* D-Fructose 1,6-bisphosphate => D-Fructose 6-phosphate. D-Fructose 1,6-bisphosphate + H2O <=> D-Fructose 6-phosphate + Orthophosphate (R00762, EC 3.1.3.11). Catalysed by fructose-1,6-bisphosphatase I: FAZ97_10435.
* alpha-D-Glucose 6-phosphate <=> beta-D-Fructose 6-phosphate (R02740, EC 5.3.1.9). Catalysed by glucose-6-phosphate isomerase: FAZ97_07200.
* D-Gluconic acid => 6-Phospho-D-gluconate. ATP + D-Gluconic acid <=> ADP + 6-Phospho-D-gluconate (R01737, EC 2.7.1.12). Catalysed by gluconokinase: FAZ97_02010.
* D-Gluconic acid <=> 2-Keto-D-gluconic acid. D-Gluconic acid + NADP+ <=> 2-Keto-D-gluconic acid + NADPH + H+ (R01739, EC 1.1.1.215). Catalysed by glyoxylate/hydroxypyruvate/2-ketogluconate reductase: FAZ97_06730, FAZ97_09875.
* D-Gluconic acid => 2-Keto-D-gluconic acid. D-Gluconic acid + FAD <=> 2-Keto-D-gluconic acid + FADH2 (R01741, EC 1.1.99.3). Catalysed by gluconate 2-dehydrogenase alpha chain: FAZ97_16875, FAZ97_32520; gluconate 2-dehydrogenase gamma chain: FAZ97_16880, FAZ97_32515.
* D-Glucose => D-Glucono-1,5-lactone. D-Glucose + Quinone <=> D-Glucono-1,5-lactone + Hydroquinone (R00305, EC 1.1.5.9). Catalysed by glucose dehydrogenase: FAZ97_22130.
* D-Glucono-1,5-lactone => D-Gluconic acid. D-Glucono-1,5-lactone + H2O <=> D-Gluconic acid (R01519, EC 3.1.1.17). Catalysed by gluconolactonase: FAZ97_24475.
* D-Ribose <=> D-Ribose 5-phosphate. ATP + D-Ribose <=> ADP + D-Ribose 5-phosphate (R01051, EC 2.7.1.15). Catalysed by ribokinase: rbsK (FAZ97_06810), rbsK (FAZ97_24725), rbsK (FAZ97_28900).
* alpha-D-Ribose 1-phosphate <=> D-Ribose 5-phosphate (R01057, EC 5.4.2.2). Catalysed by phosphomannomutase / phosphoglucomutase: FAZ97_03390.
* 2-Deoxy-D-ribose 5-phosphate <=> D-Glyceraldehyde 3-phosphate. 2-Deoxy-D-ribose 5-phosphate <=> D-Glyceraldehyde 3-phosphate + Acetaldehyde (R01066, EC 4.1.2.4). Catalysed by deoxyribose-phosphate aldolase: deoC (FAZ97_24740).
* Deoxyribose <=> 2-Deoxy-D-ribose 5-phosphate. 2-Deoxy-D-ribose 5-phosphate + ADP <=> Deoxyribose + ATP (R02750, EC 2.7.1.15). Catalysed by ribokinase: rbsK.
* D-Glucose => D-Glucono-1,5-lactone. D-Glucose + Ubiquinone <=> D-Glucono-1,5-lactone + Ubiquinol (R06620, EC 1.1.5.2). Catalysed by quinoprotein glucose dehydrogenase: FAZ97_31315.
* D-Ribose 1,5-bisphosphate => 5-Phospho-alpha-D-ribose 1-diphosphate. D-Ribose 1,5-bisphosphate + ATP <=> 5-Phospho-alpha-D-ribose 1-diphosphate + ADP (R06836, EC 2.7.4.23). Catalysed by ribose 1,5-bisphosphokinase: phnN (FAZ97_24245).

This pathway is Pentose phosphate pathway - Paraburkholderia acidiphila.
KEGG pathway pacp00030
Class: Metabolism > Carbohydrate metabolism

[Modules complete in this genome]
* Pentose phosphate pathway (Pentose phosphate cycle) (M00004)
* PRPP biosynthesis, ribose-5P => PRPP (M00005)
* Pentose phosphate pathway, oxidative phase, glucose-6P => ribulose-5P (M00006)
* Pentose phosphate pathway, non-oxidative phase, fructose-6P => ribose-5P (M00007)
* Entner-Doudoroff pathway, glucose-6P => glyceraldehyde-3P + pyruvate (M00008)
